Organism: Vibrio tetraodonis subsp. pristinus. Proteins placed by automatic annotation (unreviewed entries).

Member: thymidylate synthase (EC 2.1.1.45). Genes: thyA (GTG28_17025, A0A6L8LZR8)
  dUMP + (6R)-5,10-methylene-5,6,7,8-tetrahydrofolate = 7,8-dihydrofolate + dTMP [RHEA:12104]

Pathway: dTTP biosynthesis (pyrimidine metabolism) in Vibrio tetraodonis subsp. pristinus.
